Fatty acid elongation in Klebsiella quasivariicola
Subsystem of 2026240.29 (emmamglass/ProbioticsAndWomensHealth), a genome-scale metabolic model of Klebsiella quasivariicola. It holds 25 reactions and 12 genes.
The model file names no subsystems; reactions are grouped by the subsystem or pathway that their identifiers have in BiGG, VMH, KEGG or MetaCyc, so a group may be only a fragment of its pathway.
The model names genes by KEGG entries, such as kqv:B8P98_14805. These are probably homologs, not this organism's own genes.

1. 3-ketoacyl-CoA thiolase (rxn19982_c), EC 2.3.1.16
   3-Oxododecanoyl-CoA + CoA <-> Decanoyl-CoA + Acetyl-CoA  (cytosol)
   Genes: kqv:B8P98_14805 or kqv:B8P98_08100 or kqv:B8P98_26545

2. Acetyl-Coa C-Acyltransferase, Putative / 3-Ketoacyl-Coa Thiolase, Putative (rxn19980_c), EC 2.3.1.16, 2.3.1.9
   Acetyl-CoA + Butyryl-CoA <-> 3-Oxohexanoyl-CoA + CoA  (cytosol)
   Genes: kqv:B8P98_14805 or kpn:KPN_01693 or kqv:B8P98_04690 or ebu:CUC76_00745 or kqv:B8P98_08100 or kqv:B8P98_26545

3. 3-Hydroxyacyl-Coa Dehydrogenase (C6:0) (rxn34734_c), EC 1.1.1.211, 1.1.1.35
   NADH + H+ + 3-Oxohexanoyl-CoA <-> NAD + (S)-Hydroxyhexanoyl-CoA  (cytosol)
   Genes: kqv:B8P98_08105 or cbw:RR42_s3042 or kqv:B8P98_26540

4. Enoyl-Coa Hydratase (C6:0) (rxn34728_c), EC 4.2.1.-, 4.2.1.17, 4.2.1.74
   (S)-Hydroxyhexanoyl-CoA <-> (2E)-Hexenoyl-CoA + H2O  (cytosol)
   Genes: dex:HWD60_13890 or kqv:B8P98_15245 or kqv:B8P98_08105 or kqv:B8P98_26540

5. Trans-Hex-2-Enoyl-Coa Reductase (rxn32210_c), EC 1.3.1.38, 1.3.1.8
   NADPH + H+ + (2E)-Hexenoyl-CoA <-> NADP + Hexanoyl-CoA  (cytosol)
   Genes: luo:HHL09_11985

6. Acetyl-Coa C-Acyltransferase, Putative / 3-Ketoacyl-Coa Thiolase, Putative (rxn19989_c), EC 2.3.1.16
   Hexanoyl-CoA + Acetyl-CoA <-> 3-Oxooctanoyl-CoA + CoA  (cytosol)
   Genes: kqv:B8P98_14805 or kqv:B8P98_08100 or kqv:B8P98_26545

7. 3-Hydroxyacyl-Coa Dehydrogenase (C8:0) (rxn34735_c), EC 1.1.1.211, 1.1.1.35
   NADH + H+ + 3-Oxooctanoyl-CoA <-> NAD + (S)-Hydroxyoctanoyl-CoA  (cytosol)
   Genes: kqv:B8P98_08105 or cbw:RR42_s3042 or kqv:B8P98_26540

8. Enoyl-Coa Hydratase (C8:0) (rxn34729_c), EC 4.2.1.17, 4.2.1.74
   (S)-Hydroxyoctanoyl-CoA <-> (2E)-Octenoyl-CoA + H2O  (cytosol)
   Genes: dex:HWD60_13890 or kqv:B8P98_15245 or kqv:B8P98_08105 or kqv:B8P98_26540

9. Trans-Oct-2-Enoyl-Coa Reductase (rxn33327_c), EC 1.3.1.38, 1.3.1.8
   NADPH + H+ + (2E)-Octenoyl-CoA <-> NADP + Octanoyl-CoA  (cytosol)
   Genes: luo:HHL09_11985

10. 3-ketoacyl-CoA thiolase (rxn19988_c), EC 2.3.1.16
   3-Oxodecanoyl-CoA + CoA <-> Octanoyl-CoA + Acetyl-CoA  (cytosol)
   Genes: kqv:B8P98_14805 or kqv:B8P98_08100 or kqv:B8P98_26545

11. 3-ketoacyl-CoA thiolase (rxn19979_c), EC 2.3.1.155, 2.3.1.16
   3-Oxopalmitoyl-CoA + CoA <-> Myristoyl-CoA + Acetyl-CoA  (cytosol)
   Genes: kqv:B8P98_14805 or kqv:B8P98_08100 or kqv:B8P98_26545

12. 3-ketoacyl-CoA thiolase (rxn19986_c), EC 2.3.1.16
   3-Oxotetradecanoyl-CoA + CoA <-> Lauroyl-CoA + Acetyl-CoA  (cytosol)
   Genes: kqv:B8P98_14805 or kqv:B8P98_08100 or kqv:B8P98_26545

13. NADPH-dependent trans-2-enoyl-CoA reductase (rxn38811_c), EC 1.3.1.38, 1.3.1.8
   NADP + Lauroyl-CoA <-> NADPH + H+ + (2E)-Dodecenoyl-CoA  (cytosol)
   Genes: luo:HHL09_11985

14. Enoyl-Coa Hydratase (C12:0) (rxn34731_c), EC 4.2.1.17, 4.2.1.74
   (S)-3-Hydroxydodecanoyl-CoA <-> (2E)-Dodecenoyl-CoA + H2O  (cytosol)
   Genes: dex:HWD60_13890 or kqv:B8P98_15245 or kqv:B8P98_08105 or kqv:B8P98_26540

15. Trans-Tetradec-2-Enoyl-Coa Reductase (rxn32850_c), EC 1.3.1.38, 1.3.1.8
   NADPH + H+ + (2E)-Tetradecenoyl-CoA <-> NADP + Myristoyl-CoA  (cytosol)
   Genes: luo:HHL09_11985

16. Trans-Dec-2-Enoyl-Coa Reductase (rxn32093_c), EC 1.3.1.38, 1.3.1.8
   NADPH + H+ + (2E)-Decenoyl-CoA <-> NADP + Decanoyl-CoA  (cytosol)
   Genes: luo:HHL09_11985

17. (3S)-3-Hydroxyacyl-CoA hydro-lyase (rxn06216_c), EC 4.2.1.-, 4.2.1.134, 4.2.1.17
   (S)-3-Hydroxyacyl-CoA <-> trans-2-Enoyl-CoA + H2O  (cytosol)
   Genes: dex:HWD60_13890

18. 3-Hydroxyacyl-Coa Dehydrogenase (C12:0) (rxn34737_c), EC 1.1.1.211, 1.1.1.35
   NADH + H+ + 3-Oxododecanoyl-CoA <-> NAD + (S)-3-Hydroxydodecanoyl-CoA  (cytosol)
   Genes: kqv:B8P98_08105 or cbw:RR42_s3042 or kqv:B8P98_26540

19. 3-Hydroxyacyl-Coa Dehydrogenase (C14:0) (rxn34738_c), EC 1.1.1.211, 1.1.1.35
   NADH + H+ + 3-Oxotetradecanoyl-CoA <-> NAD + (S)-3-Hydroxytetradecanoyl-CoA  (cytosol)
   Genes: kqv:B8P98_08105 or cbw:RR42_s3042 or kqv:B8P98_26540

20. Enoyl-Coa Hydratase (C14:0) (rxn34732_c), EC 4.2.1.17, 4.2.1.74
   (S)-3-Hydroxytetradecanoyl-CoA <-> (2E)-Tetradecenoyl-CoA + H2O  (cytosol)
   Genes: dex:HWD60_13890 or kqv:B8P98_15245 or kqv:B8P98_08105 or kqv:B8P98_26540

21. 3-Hydroxyacyl-Coa Dehydrogenase (C16:0) (rxn34739_c), EC 1.1.1.211, 1.1.1.35
   NADH + H+ + 3-Oxopalmitoyl-CoA <-> NAD + (S)-3-Hydroxyhexadecanoyl-CoA  (cytosol)
   Genes: kqv:B8P98_08105 or cbw:RR42_s3042 or kqv:B8P98_26540

22. Enoyl-Coa Hydratase (C16:0) (rxn34733_c), EC 4.2.1.17, 4.2.1.74
   (S)-3-Hydroxyhexadecanoyl-CoA <-> (2E)-Hexadecenoyl-CoA + H2O  (cytosol)
   Genes: dex:HWD60_13890 or kqv:B8P98_15245 or kqv:B8P98_08105 or kqv:B8P98_26540

23. Hexadecanoyl-Coa:Nadp+ Trans-2-Oxidoreductase; (rxn33082_c), EC 1.3.1.38, 1.3.1.8
   NADPH + H+ + (2E)-Hexadecenoyl-CoA <-> NADP + Palmitoyl-CoA  (cytosol)
   Genes: luo:HHL09_11985

24. 3-Hydroxyacyl-Coa Dehydrogenase (C10:0) (rxn34736_c), EC 1.1.1.211, 1.1.1.35
   NADH + H+ + 3-Oxodecanoyl-CoA <-> NAD + (S)-Hydroxydecanoyl-CoA  (cytosol)
   Genes: cbw:RR42_s3042

25. Enoyl-Coa Hydratase (C10:0) (rxn34730_c), EC 4.2.1.17, 4.2.1.74
   (S)-Hydroxydecanoyl-CoA <-> (2E)-Decenoyl-CoA + H2O  (cytosol)
   Genes: dex:HWD60_13890 or kqv:B8P98_15245 or kqv:B8P98_08105 or kqv:B8P98_26540

Genes: kqv:B8P98_14805, kqv:B8P98_08100, kqv:B8P98_26545, kpn:KPN_01693, kqv:B8P98_04690, ebu:CUC76_00745, dex:HWD60_13890, kqv:B8P98_15245, kqv:B8P98_08105, kqv:B8P98_26540, cbw:RR42_s3042, luo:HHL09_11985